Pathway: alpha-Linolenic acid metabolism - Rhizoctonia solani
KEGG pathway rsx00592
Organism: Rhizoctonia solani (Eukaryotes > Fungi > Basidiomycetes > Agaricomycetes)
The steps and any description are KEGG's general ones. This genome's genes are matched to them by orthology.
Only part of this genome's gene assignments is listed here.
Class: Metabolism > Lipid metabolism

Reactions
* OPC8-CoA => trans-2-Enoyl-OPC8-CoA. OPC8-CoA + FAD <=> trans-2-Enoyl-OPC8-CoA + FADH2 (R07888, EC 1.3.3.6). Catalysed by acyl-CoA oxidase: RhiXN_08256.
* 3-Oxo-OPC8-CoA => OPC6-CoA. OPC6-CoA + Acetyl-CoA <=> CoA + 3-Oxo-OPC8-CoA (R07891, EC 2.3.1.16). Catalysed by acetyl-CoA acyltransferase 1: RhiXN_05406.
* OPC6-CoA => trans-2-Enoyl-OPC6-CoA. OPC6-CoA + FAD <=> trans-2-Enoyl-OPC6-CoA + FADH2 (R07892, EC 1.3.3.6). Catalysed by acyl-CoA oxidase: RhiXN_08256.
* 3-Oxo-OPC6-CoA => OPC4-CoA. OPC4-CoA + Acetyl-CoA <=> CoA + 3-Oxo-OPC6-CoA (R07895, EC 2.3.1.16). Catalysed by acetyl-CoA acyltransferase 1: RhiXN_05406.
* OPC4-CoA => trans-2-Enoyl-OPC4-CoA. OPC4-CoA + FAD <=> trans-2-Enoyl-OPC4-CoA + FADH2 (R07896, EC 1.3.3.6). Catalysed by acyl-CoA oxidase: RhiXN_08256.
* 3-Oxo-OPC4-CoA => (+)-7-Isojasmonic acid CoA. (+)-7-Isojasmonic acid CoA + Acetyl-CoA <=> CoA + 3-Oxo-OPC4-CoA (R07899, EC 2.3.1.16). Catalysed by acetyl-CoA acyltransferase 1: RhiXN_05406.
